Organism: Limosilactobacillus secaliphilus. Proteins placed by automatic annotation (unreviewed entries).

Sub-pathway: GMP from guanine
Step 1 of 1: hypoxanthine phosphoribosyltransferase (EC 2.4.2.8). Genes: IV45_GL001381 (A0A0R2I235)
  GMP + diphosphate = guanine + 5-phospho-alpha-D-ribose 1-diphosphate [RHEA:25424]
  IMP + diphosphate = hypoxanthine + 5-phospho-alpha-D-ribose 1-diphosphate [RHEA:17973]

Pathway: GMP biosynthesis via salvage pathway (purine metabolism) in Limosilactobacillus secaliphilus.
